Organism: Carica papaya
Source: MapMan bin assignment (PLAZA 5.0)

Genes assigned to this bin (1):
- Cpa.g.sc20.44

MapMan bin: Protein modification > glycosylation > N-linked glycosylation > oligosaccharyl transferase (OST) complex > component HAP6
Identifier: 18.1.1.5.6
Parent bin: Protein modification > glycosylation > N-linked glycosylation > oligosaccharyl transferase (OST) complex
